MapMan bin: Photosynthesis > photophosphorylation > photosystem I > LHC-I complex > component LHCa6
Species: Schrenkiella parvula
Database: MapMan bin assignment (PLAZA 5.0)
Identifier: 1.1.4.1.6
Parent bin: Photosynthesis > photophosphorylation > photosystem I > LHC-I complex

Genes assigned to this bin (1):
- Sp1g17060
